D-Amino acid metabolism - Streptomyces explomaris
KEGG pathway sexp00470
Organism: Streptomyces explomaris (Prokaryotes > Bacteria > Actinomycetota > Streptomyces)
The steps and any description are KEGG's general ones. This genome's genes are matched to them by orthology.
Only part of this genome's gene assignments is listed here.
Class: Metabolism > Metabolism of other amino acids

Reactions:
- cis-4-Hydroxy-D-proline => 1-Pyrroline-4-hydroxy-2-carboxylate. cis-4-Hydroxy-D-proline + Acceptor <=> 1-Pyrroline-4-hydroxy-2-carboxylate + Reduced acceptor (R11428, EC 1.5.99.-). Catalysed by D-hydroxyproline dehydrogenase subunit alpha: SLV14_000331.
- D-Arginine => D-Ornithine. D-Arginine + H2O <=> D-Ornithine + Urea (R02458, EC 3.5.3.10). Catalysed by guanidinobutyrase / D-arginase: speB (SLV14_005177).
- L-Alanine <=> D-Alanine (R00401, EC 5.1.1.1). Catalysed by alanine racemase: alr (SLV14_004574), alr (SLV14_007608).
- D-Glutamine => D-Glutamate. D-Glutamine + H2O <=> D-Glutamate + Ammonia (R01579, EC 3.5.1.2). Catalysed by phosphoribosylformylglycinamidine synthase subunit PurQ / glutaminase: purQ (SLV14_004308).
- D-Glutamate => UDP-N-acetylmuramoyl-L-alanyl-D-glutamate. ATP + UDP-N-acetylmuramoyl-L-alanine + D-Glutamate <=> ADP + Orthophosphate + UDP-N-acetylmuramoyl-L-alanyl-D-glutamate (R02783, EC 6.3.2.9). Catalysed by UDP-N-acetylmuramoylalanine--D-glutamate ligase: murD (SLV14_005840).
- LL-2,6-Diaminoheptanedioate <=> meso-2,6-Diaminoheptanedioate (R02735, EC 5.1.1.7). Catalysed by diaminopimelate epimerase: dapF (SLV14_002085).
